# Predicted complex KIF13B-SHROOM3
Organism: Homo sapiens
Complex Portal accession: CPX-11262

Components:
- SHROOM3 (Protein Shroom3, UniProt Q8TF72)
- KIF13B (Kinesin-like protein KIF13B, UniProt Q9NQT8)

hu.MAP: huMAP3_11706.1
Evidence: machine learning method evidence used in automatic assertion (ECO:0008004)